Photosystem I in Trichocoleus desertorum NBK24

Genome GCF_030409055.1 (Cyanobacteriota); 17 of 17 orthologous groups present.

- PsaA, Photosystem I reaction center subunit A1, PsaA (COG5701): PH595_RS10950 (WP_290228147.1, 751 aa)
- PsaB, Photosystem I reaction center subunit A2, PsaB (COG5702): PH595_RS10955 (WP_290228148.1, 738 aa)
- PsaC, Photosystem I reaction center iron-sulfur center subunit VII, PsaC (COG5703): PH595_RS12435 (WP_190432475.1, 82 aa)
- PsaD, Photosystem I reaction center subunit II, PsaD (COG5704): PH595_RS10155 (WP_290228000.1, 141 aa)
- PsaE, Photosystem I reaction center subunit IV, PsaE (COG5705): PH595_RS18005 (WP_290222814.1, 124 aa)
- PsaF, Photosystem I reaction center subunit III, PsaF (COG5706): PH595_RS17790 (WP_290222735.1, 182 aa)
- PsaI, Photosystem I reaction center subunit VIII, PsaI (COG5707): PH595_RS19210 (WP_190436145.1, 38 aa)
- PsaJ, Photosystem I reaction center subunit IX, PsaJ (COG5708): PH595_RS17795 (WP_290222737.1, 41 aa)
- PsaK, Photosystem I reaction center subunit X, PsaK (COG5709): PH595_RS02245 (WP_315871005.1, 90 aa), PH595_RS11435 (WP_290228241.1, 91 aa)
- PsaL, Photosystem I reaction center subunit XI, PsaL (COG5710): PH595_RS17800 (WP_290222739.1, 174 aa)
- PsaM, Photosystem I reaction center subunit XII, PsaM (COG5711): PH595_RS15655 (WP_290221988.1, 31 aa)
- Ycf4, Photosystem I assembly protein Ycf4 (COG5712): PH595_RS09825 (WP_290227920.1, 188 aa)
- Ycf3, Photosystem I assembly protein Ycf3, contains TPR repeats (COG5713): PH595_RS20330 (WP_290223614.1, 276 aa), PH595_RS22685 (WP_290224423.1, 173 aa)
- Ycf37, Photosystem I assembly protein Ycf37, contains TPR repeats (COG5714): PH595_RS05180 (WP_290226898.1, 183 aa), PH595_RS06725 (WP_290227250.1, 823 aa), PH595_RS12830 (WP_290221107.1, 951 aa)
- Ycf33, Photosystem I auxiliary component Ycf33, involved in cyclic electron transport (COG5715): PH595_RS11360 (WP_290228226.1, 67 aa)
- LHCA5, Photosystem I light harvesting complex protein, LHCA5/LHCA6/HLI5/Ycf17 family (COG5743): PH595_RS01805 (WP_190441681.1, 71 aa), PH595_RS02175 (WP_290226100.1, 71 aa), PH595_RS05850 (WP_290227061.1, 59 aa), PH595_RS05855 (WP_290227062.1, 59 aa), PH595_RS08395 (WP_290227613.1, 66 aa), PH595_RS13495 (WP_290221404.1, 67 aa), PH595_RS14400 (WP_190434067.1, 56 aa), PH595_RS17890 (WP_290222771.1, 387 aa)
- PsaX, Photosystem I protein PsaX (COG5745): PH595_RS02975 (WP_290226403.1, 50 aa), PH595_RS18210 (WP_290222885.1, 70 aa)
